ecMitoYeast_batch (mitoYeast-GEM): Autophagy - other
Organism: Saccharomyces cerevisiae S288C
8 reactions and 2 genes.

1. phosphatidylinositol 3-kinase (1-16:0, 2-16:1), vacuolar membrane (No1) (r_2852No1)
   1-phosphatidyl-1D-myo-inositol (1-16:0, 2-16:1) [vacuolar membrane] + ATP [vacuolar membrane] + 1.7361 holo_prot_P22219 [cytoplasm] + 1.7361 holo_prot_P22543 [cytoplasm] → H+ [vacuolar membrane] + ADP [vacuolar membrane] + 1-phosphatidyl-1D-myo-inositol 3-phosphate (1-16:0, 2-16:1) [vacuolar membrane]
   Genes: VPS15 [YBR097W] and VPS34 [YLR240W]

2. phosphatidylinositol 3-kinase (1-16:1, 2-16:1), vacuolar membrane (No1) (r_2853No1)
   ATP [vacuolar membrane] + 1-phosphatidyl-1D-myo-inositol (1-16:1, 2-16:1) [vacuolar membrane] + 1.7361 holo_prot_P22219 [cytoplasm] + 1.7361 holo_prot_P22543 [cytoplasm] → H+ [vacuolar membrane] + ADP [vacuolar membrane] + 1-phosphatidyl-1D-myo-inositol 3-phosphate (1-16:1, 2-16:1) [vacuolar membrane]
   Genes: VPS15 [YBR097W] and VPS34 [YLR240W]

3. phosphatidylinositol 3-kinase (1-18:0, 2-16:1), vacuolar membrane (No1) (r_2854No1)
   ATP [vacuolar membrane] + 1-phosphatidyl-1D-myo-inositol (1-18:0, 2-16:1) [vacuolar membrane] + 1.7361 holo_prot_P22219 [cytoplasm] + 1.7361 holo_prot_P22543 [cytoplasm] → H+ [vacuolar membrane] + ADP [vacuolar membrane] + 1-phosphatidyl-1D-myo-inositol 3-phosphate (1-18:0, 2-16:1) [vacuolar membrane]
   Genes: VPS15 [YBR097W] and VPS34 [YLR240W]

4. phosphatidylinositol 3-kinase (1-18:1, 2-16:1), vacuolar membrane (No1) (r_2855No1)
   ATP [vacuolar membrane] + 1-phosphatidyl-1D-myo-inositol (1-18:1, 2-16:1) [vacuolar membrane] + 1.7361 holo_prot_P22219 [cytoplasm] + 1.7361 holo_prot_P22543 [cytoplasm] → H+ [vacuolar membrane] + ADP [vacuolar membrane] + 1-phosphatidyl-1D-myo-inositol 3-phosphate (1-18:1, 2-16:1) [vacuolar membrane]
   Genes: VPS15 [YBR097W] and VPS34 [YLR240W]

5. phosphatidylinositol 3-kinase (1-16:0, 2-18:1), vacuolar membrane (No1) (r_2856No1)
   ATP [vacuolar membrane] + 1-phosphatidyl-1D-myo-inositol (1-16:0, 2-18:1) [vacuolar membrane] + 1.7361 holo_prot_P22219 [cytoplasm] + 1.7361 holo_prot_P22543 [cytoplasm] → H+ [vacuolar membrane] + ADP [vacuolar membrane] + 1-phosphatidyl-1D-myo-inositol 3-phosphate (1-16:0, 2-18:1) [vacuolar membrane]
   Genes: VPS15 [YBR097W] and VPS34 [YLR240W]

6. phosphatidylinositol 3-kinase (1-16:1, 2-18:1), vacuolar membrane (No1) (r_2857No1)
   ATP [vacuolar membrane] + 1-phosphatidyl-1D-myo-inositol (1-16:1, 2-18:1) [vacuolar membrane] + 1.7361 holo_prot_P22219 [cytoplasm] + 1.7361 holo_prot_P22543 [cytoplasm] → H+ [vacuolar membrane] + ADP [vacuolar membrane] + 1-phosphatidyl-1D-myo-inositol 3-phosphate (1-16:1, 2-18:1) [vacuolar membrane]
   Genes: VPS15 [YBR097W] and VPS34 [YLR240W]

7. phosphatidylinositol 3-kinase (1-18:0, 2-18:1), vacuolar membrane (No1) (r_2858No1)
   ATP [vacuolar membrane] + 1-phosphatidyl-1D-myo-inositol (1-18:0, 2-18:1) [vacuolar membrane] + 1.7361 holo_prot_P22219 [cytoplasm] + 1.7361 holo_prot_P22543 [cytoplasm] → H+ [vacuolar membrane] + ADP [vacuolar membrane] + 1-phosphatidyl-1D-myo-inositol 3-phosphate (1-18:0, 2-18:1) [vacuolar membrane]
   Genes: VPS15 [YBR097W] and VPS34 [YLR240W]

8. phosphatidylinositol 3-kinase (1-18:1, 2-18:1), vacuolar membrane (No1) (r_2859No1)
   ATP [vacuolar membrane] + 1-phosphatidyl-1D-myo-inositol (1-18:1, 2-18:1) [vacuolar membrane] + 1.7361 holo_prot_P22219 [cytoplasm] + 1.7361 holo_prot_P22543 [cytoplasm] → H+ [vacuolar membrane] + ADP [vacuolar membrane] + 1-phosphatidyl-1D-myo-inositol 3-phosphate (1-18:1, 2-18:1) [vacuolar membrane]
   Genes: VPS15 [YBR097W] and VPS34 [YLR240W]